A KEGG organism pathway
Organism: Equus caballus (horse) (Eukaryotes > Animals > Mammals > Perissodactyla)
Derived from the reference map by orthology, which does not show that the pathway is active here.

Interactions and regulation (reference wiring, genes placed by orthology):
3',5'-Cyclic AMP activates RAPGEF2 and PRKACB/PRKACA.
RAPGEF2 activates HRAS group (HRAS, KRAS, NRAS, RRAS, RRAS2, MRAS, 100051785 [KRAS]).
HRAS group activates BRAF, RAF1 and ARAF.
HRAS group is linked to MAP3K1 (relation type not given).
ARAF activates MAP2K1 and MAP2K2 by phosphorylation.
MAP2K2 phosphorylates MAPK1/MAPK3.
MAPK1/MAPK3 binds LAMTOR3.
MAPK1/MAPK3 phosphorylates MAPT, STMN1, PLA2G4A group (PLA2G4A, PLA2G4F, PLA2G4D, PLA2G4E, PLA2G4B), MKNK1/MKNK2, RPS6KA2 group (RPS6KA2, RPS6KA1, RPS6KA3, RPS6KA6), ELK1, ELK4 and the complex of MYC + MAX.
LAMTOR3 binds MAP2K1 and MAP2K2.
MAP2K1 phosphorylates MAPK1/MAPK3.
RPS6KA2 group phosphorylates ATF4.
MKNK1/MKNK2 phosphorylates ATF4.
RAF1 phosphorylates MAP2K1 and MAP2K2.
BRAF phosphorylates MAP2K1 and MAP2K2.
MAP3K1 phosphorylates CHUK/IKBKB/IKBKG, MAP2K4, MAP2K1 and MAP2K2.
CHUK/IKBKB/IKBKG acts indirectly on NFKB1 group (NFKB1, NFKB2, RELA, RELB).
MAP2K4 binds MAPK8IP3, CRKL/CRK, FLNA and ARRB1/ARRB2.
MAP2K4 phosphorylates MAPK8/MAPK10/MAPK9.
MAPK8IP3 binds MAP3K1.
MAPK8/MAPK10/MAPK9 binds MAPK8IP3 and CRKL/CRK.
MAPK8/MAPK10/MAPK9 phosphorylates JUN/FOS, JUND, ELK1 and TP53.
MAPK8/MAPK10/MAPK9 inhibits NFATC1 and NFATC3 by phosphorylation.
PRKACB/PRKACA phosphorylates RAP1A/RAP1B/100049912 [RAP1A].
RAP1A/RAP1B/100049912 [RAP1A] activates BRAF.
Diacylglycerol activates PRKCA/PRKCB/PRKCG and PRKACB/PRKACA.
PRKCA/PRKCB/PRKCG phosphorylates HRAS group and RAF1.
CACNA1A group (CACNA1A, CACNA1B, CACNA1C, CACNA1D, CACNA1E, CACNA1F, CACNA1G, CACNA1H, CACNA1I, CACNA1S, CACNA2D1, CACNA2D2, CACNA2D3, CACNA2D4, CACNB1, CACNB2, CACNB3, CACNB4, CACNG1, CACNG2, CACNG3, CACNG4, CACNG5, CACNG6, CACNG7, CACNG8) is linked to RASGRF1/RASGRF2 and RASGRP1 group (RASGRP1, RASGRP2, RASGRP3, RASGRP4) via Calcium cation.
RASGRP1 group activates HRAS group.
RASGRF1/RASGRF2 activates HRAS group.
EGF group (EGF, TGFA, EREG, AREG, FGF1, FGF2, FGF7, FGF20, FGF9, FGF6, FGF10, FGF17, FGF5, FGF8, FGF4, FGF16, FGF22, FGF3, FGF18, FGF19, FGF21, FGF23, NGF, BDNF, NTF3, NTF4, INS, IGF1, IGF2, PDGFA, PDGFB, PDGFD, PDGFC, CSF1, KITLG, FLT3LG, VEGFA, VEGFB, PGF, VEGFD, VEGFC, HGF, ANGPT1, ANGPT2, ANGPT4, EFNA3, EFNA4, EFNA1, EFNA5, EFNA2, GDNF, NRTN, ARTN, PSPN) activates EGFR group (EGFR, ERBB2, ERBB3, ERBB4, FGFR1, FGFR2, FGFR3, FGFR4, NGFR, NTRK1, NTRK2, INSR, IGF1R, PDGFRA, PDGFRB, CSF1R, KIT, FLT3, FLT1, FLT4, KDR, MET, TEK, EPHA2, RET).
GNA12/GNG14/GNG12 activates RASA2.
RASA2 inhibits HRAS group.
SOS1/SOS2 binds GRB2.
SOS1/SOS2 activates HRAS group.
GRB2 binds EGFR group.
NF1 inhibits HRAS group.
RASA1 inhibits HRAS group.
PTPRR group (PTPRR, PTPN5, PTPN7, DUSP3) inhibits MAPK1/MAPK3 by dephosphorylation.
DUSP1 group (DUSP1, DUSP2, DUSP4, DUSP7, DUSP16, DUSP5, DUSP8, DUSP6, DUSP9, DUSP10) inhibits MAPK1/MAPK3 by dephosphorylation.
HSPA8 group (HSPA8, HSPA1B, HSPA1L, HSPA6, 111769297 [HSPA1_6_8]) inhibits MAPK8/MAPK10/MAPK9.
PPP3CC group (PPP3CC, PPP3CA, PPP3CB, PPP3R1, PPP3R2) dephosphorylates NFATC1 and NFATC3.
The complex of SRF + ELK4 + ELK1 induces expression of FOS.
SRF binds ELK1 and ELK4.
RAC1 group (RAC1, CDC42, RAC2, RAC3) activates MAP3K1 and PAK1/PAK2.
PAK1/PAK2 phosphorylates MAP3K2/MAP3K3.
MAP4K4 phosphorylates MAP3K1.
MAP4K3 phosphorylates MAP3K1.
MAP3K9/MAP3K21 phosphorylates MAP2K7.
MAP2K7 binds MAPK8IP3.
MAP2K7 phosphorylates MAPK8/MAPK10/MAPK9.
MAP3K8 phosphorylates MAP3K14, CHUK/IKBKB/IKBKG, MAP2K1 and MAP2K2.
MAP3K14 acts indirectly on NFKB1 group.
MAP3K14 phosphorylates CHUK/IKBKB/IKBKG.
PPM1A inhibits MAP2K3, MAP2K6, MAP2K7 and MAP2K4 by dephosphorylation.
MAP2K6 phosphorylates MAPK12 group (MAPK12, MAPK11, MAPK14, MAPK13).
MAPK12 group phosphorylates ATF2, ELK1, TP53, ELK4, DDIT3, MAX, MEF2C, MAPKAPK5, MAPKAPK2/MAPKAPK3/102147500 [MAPKAPK2], RPS6KA5/RPS6KA4 and CDC25B.
RPS6KA5/RPS6KA4 phosphorylates ATF4.
MAPKAPK2/MAPKAPK3/102147500 [MAPKAPK2] phosphorylates HSPB1 and ATF4.
MAPKAPK5 phosphorylates HSPB1.
MAP2K3 phosphorylates MAPK12 group.
MAPK8IP1/MAPK8IP2 binds MAPK8/MAPK10/MAPK9, MAP2K7, MAP3K11 and MAP4K1.
MAP4K1 phosphorylates MAP3K11.
MAP3K11 binds MAPK8IP3.
MAP3K11 phosphorylates MAP2K7.
DUSP2 group (DUSP2, DUSP4, DUSP7, DUSP16, DUSP5, DUSP8, DUSP9, DUSP10) inhibits MAPK8/MAPK10/MAPK9 and MAPK12 group by dephosphorylation.
MECOM inhibits MAPK8/MAPK10/MAPK9.
TNF activates TNFRSF1A.
TNFRSF1A is linked to TRADD (relation type not given).
TRADD activates TRAF2.
TRADD indirectly activates CASP3.
CASP3 activates STK4/STK3, PAK1/PAK2 and MAP3K1.
TRAF2 activates MAP4K2, MAP3K5, MAP3K1 and TAB1.
TAB1 activates MAP3K7.
MAP3K7 phosphorylates MAP3K14, CHUK/IKBKB/IKBKG, MAP2K3, MAP2K6 and NLK.
MAP3K5 phosphorylates MAP2K3 and MAP2K6.
IL1A/IL1B/LOC111768185 activates IL1R1/IL1RAP.
IL1R1/IL1RAP activates MYD88.
MYD88 activates IRAK1/IRAK4.
IRAK1/IRAK4 indirectly activates TRAF6.
TRAF6 binds TAB1.
FASLG activates FAS.
FAS activates DAXX.
DAXX activates MAP3K5.
TGFB1 group (TGFB1, TGFB2, TGFB3, 111771316 [TGFB2]) activates TGFBR2/TGFBR1.
TGFBR2/TGFBR1 activates DAXX.
Lipopolysaccharide activates CD14/111767791 [CD14]/111772122 [CD14].
CD14/111767791 [CD14]/111772122 [CD14] acts indirectly on TAB1.
MAP3K12/MAP3K13 phosphorylates MAP2K7.
MAP3K20 phosphorylates MAP2K7.
MAP3K6 phosphorylates MAP2K3 and MAP2K6.
AKT3/AKT1/AKT2 inhibits MAP3K5 and MAP2K4 by phosphorylation.
PTPRR group inhibits MAPK8/MAPK10/MAPK9 and MAPK12 group by dephosphorylation.
GADD45G/GADD45B/GADD45A activates MAP3K4.
MAP3K4 activates MAP2K3 and MAP2K6 by phosphorylation.
TAB2 binds TRAF6.
TAB2 activates MAP3K7.
ECSIT binds TRAF6.
TAOK3/TAOK1/TAOK2 activates MAP2K3 and MAP2K6 by phosphorylation.
PPM1B inhibits MAP3K7 by dephosphorylation.
PPP5C inhibits MAP3K5 by dephosphorylation.
MAP2K5 phosphorylates MAPK7.
MAPK7 phosphorylates NR4A1.

Genes:
HSPA8 (100009679): heat shock cognate 71 kDa protein [K03283]
BDNF (100009689): brain-derived neurotrophic factor precursor [K04355]
IL1R1 (100009699): interleukin-1 receptor type 1 precursor [K04386]
KIT (100009704): mast/stem cell growth factor receptor Kit precursor [K05091; EC 2.7.10.1]
TNF (100033834): tumor necrosis factor [K03156]
VEGFA (100033839): vascular endothelial growth factor A precursor [K05448]
TGFBR2 (100033860): TGF-beta receptor type-2 [K04388; EC 2.7.11.30]
PLA2G4A (100033889): cytosolic phospholipase A2 [K16342; EC 3.1.1.4]
TGFB1 (100033900): transforming growth factor beta-1 precursor [K13375]
FGF2 (100033955): fibroblast growth factor 2 [K18497]
FGFR2 (100033956): fibroblast growth factor receptor 2 precursor [K05093; EC 2.7.10.1]
FLT1 (100033957): vascular endothelial growth factor receptor 1 precursor [K05096; EC 2.7.10.1]
KDR (100033959): vascular endothelial growth factor receptor 2 isoform X2 [K05098; EC 2.7.10.1]
FGF1 (100033960): fibroblast growth factor 1 [K18496]
FGF7 (100033961): fibroblast growth factor 7 [K04358]
CASP3 (100034083): caspase-3 [K02187; EC 3.4.22.56]
CACNA1S (100034092): voltage-dependent L-type calcium channel subunit alpha-1S [K04857]
FGFR3 (100034114): fibroblast growth factor receptor 3 isoform X1 [K05094; EC 2.7.10.1]
TGFBR1 (100034117): TGF-beta receptor type-1 isoform X1 [K04674; EC 2.7.11.30]
KITLG (100034127): kit ligand precursor [K05461]
IGF2 (100034182): insulin-like growth factor II precursor [K13769]
IGF1 (100034198): insulin-like growth factor I precursor [K05459]
IL1B (100034237): interleukin-1 beta [K04519]
HGF (100049848): hepatocyte growth factor isoform X1 [K05460]
100049912: Ras-related protein Rap-1A [K04353]
CACNA1C (100049924): voltage-dependent L-type calcium channel subunit alpha-1C isoform X1 [K04850]
FGF20 (100050037): fibroblast growth factor 20 [K04358]
DUSP10 (100050108): dual specificity protein phosphatase 10 [K20216; EC 3.1.3.16, 3.1.3.48]
MAP3K14 (100050140): mitogen-activated protein kinase kinase kinase 14 [K04466; EC 2.7.11.25]
IKBKB (100050167): inhibitor of nuclear factor kappa-B kinase subunit beta isoform X1 [K07209; EC 2.7.11.10]
RPS6KA2 (100050176): ribosomal protein S6 kinase alpha-2 isoform X1 [K04373; EC 2.7.11.1]
ERBB4 (100050182): receptor tyrosine-protein kinase erbB-4 isoform X6 [K05085; EC 2.7.10.1]
RASGRF1 (100050202): ras-specific guanine nucleotide-releasing factor 1 isoform X1 [K04349]
RPS6KA4 (100050279): ribosomal protein S6 kinase alpha-4 isoform X1 [K16510; EC 2.7.11.1]
ELK4 (100050315): ETS domain-containing protein Elk-4 isoform X2 [K04376]
FGF9 (100050353): fibroblast growth factor 9 [K04358]
TGFB2 (100050377): transforming growth factor beta-2 isoform X2 [K13376]
AREG (100050528): amphiregulin [K09782]
MAP3K2 (100050628): mitogen-activated protein kinase kinase kinase 2 [K04420; EC 2.7.11.25]
HSPA1B (100050827): heat shock 70kDa protein 1A [K03283]
CRKL (100050855): crk-like protein [K04438]
VEGFD (100050877): vascular endothelial growth factor D isoform X1 [K05449]
HSPA1L (100050904): heat shock 70 kDa protein 1-like [K03283]
TAOK3 (100050932): serine/threonine-protein kinase TAO3 [K04429; EC 2.7.11.1]
RAF1 (100051110): RAF proto-oncogene serine/threonine-protein kinase isoform X1 [K04366; EC 2.7.11.1]
CACNA1D (100051186): voltage-dependent L-type calcium channel subunit alpha-1D isoform X1 [K04851]
FGF6 (100051221): fibroblast growth factor 6 [K04358]
PPM1A (100051348): protein phosphatase 1A isoform X1 [K04457; EC 3.1.3.16]
PGF (100051349): placenta growth factor isoform X1 [K16859]
CACNB3 (100051367): voltage-dependent L-type calcium channel subunit beta-3 isoform X4 [K04864]
ELK1 (100051388): ETS domain-containing protein Elk-1 [K04375]
DUSP6 (100051565): dual specificity protein phosphatase 6 [K21946; EC 3.1.3.16, 3.1.3.48]
HSPA6 (100051595): heat shock 70 kDa protein 6 [K03283]
DUSP2 (100051611): dual specificity protein phosphatase 2 [K04459; EC 3.1.3.16, 3.1.3.48]
FOS (100051632): proto-oncogene c-Fos [K04379]
TGFB3 (100051765): transforming growth factor beta-3 [K13377]
100051785: LOW QUALITY PROTEIN: GTPase KRas-like [K07827]
MAPK8 (100051798): mitogen-activated protein kinase 8 isoform X1 [K04440; EC 2.7.11.24]
NTF3 (100051839): neurotrophin-3 isoform X2 [K04356]
GRB2 (100051866): growth factor receptor-bound protein 2 [K04364]
ANGPT2 (100051890): angiopoietin-2 isoform X2 [K05466]
RAP1B (100052025): ras-related protein Rap-1b [K07836]
PTPN7 (100052261): tyrosine-protein phosphatase non-receptor type 7 isoform X1 [K18019; EC 3.1.3.48]
TRAF6 (100052296): TNF receptor-associated factor 6 [K03175; EC 2.3.2.27]
FASLG (100052326): tumor necrosis factor ligand superfamily member 6 [K04389]
IL1B (100052414): interleukin-1 beta [K04519]
CDC25B (100052425): M-phase inducer phosphatase 2 [K05866; EC 3.1.3.48]
MAPK10 (100052608): mitogen-activated protein kinase 10 isoform X1 [K04440; EC 2.7.11.24]
FGF10 (100052655): fibroblast growth factor 10 [K04358]
PRKACB (100052828): cAMP-dependent protein kinase catalytic subunit beta isoform X1 [K04345; EC 2.7.11.11]
MAP2K5 (100052849): dual specificity mitogen-activated protein kinase kinase 5 isoform X8 [K04463; EC 2.7.12.2]
MAP2K6 (100053056): dual specificity mitogen-activated protein kinase kinase 6 isoform X1 [K04433; EC 2.7.12.2]
MAP3K20 (100053153): mitogen-activated protein kinase kinase kinase 20 isoform X5 [K04424; EC 2.7.11.25]
ATF2 (100053304): cyclic AMP-dependent transcription factor ATF-2 isoform X1 [K04450]
DDIT3 (100053417): DNA damage-inducible transcript 3 protein [K04452]
MAP2K3 (100053481): dual specificity mitogen-activated protein kinase kinase 3 [K04432; EC 2.7.12.2]
CACNG1 (100053535): voltage-dependent calcium channel gamma-1 subunit [K04866]
PPM1B (100053585): protein phosphatase 1B isoform X1 [K04461; EC 3.1.3.16]
EPHA2 (100053644): ephrin type-A receptor 2 isoform X3 [K05103; EC 2.7.10.1]
NFATC3 (100053856): nuclear factor of activated T-cells, cytoplasmic 3 isoform X1 [K17333]
SOS1 (100053889): son of sevenless homolog 1 isoform X1 [K03099]
MYD88 (100053940): myeloid differentiation primary response protein MyD88 [K04729]
MAP3K9 (100054289): mitogen-activated protein kinase kinase kinase 9 isoform X1 [K04417; EC 2.7.11.25]
FGF21 (100054542): fibroblast growth factor 21 [K22429]
CACNG2 (100054570): voltage-dependent calcium channel gamma-2 subunit isoform X1 [K04867]
CACNA1E (100054582): voltage-dependent R-type calcium channel subunit alpha-1E isoform X1 [K04852]
MAPT (100054638): microtubule-associated protein tau isoform X8 [K04380]
RAC2 (100054701): ras-related C3 botulinum toxin substrate 2 isoform X2 [K07860]
RAC3 (100054738): ras-related C3 botulinum toxin substrate 3 isoform X1 [K07861]
ERBB2 (100054739): receptor tyrosine-protein kinase erbB-2 isoform X1 [K05083; EC 2.7.10.1]
ECSIT (100054814): evolutionarily conserved signaling intermediate in Toll pathway, mitochondrial [K04405]
IRAK4 (100054848): interleukin-1 receptor-associated kinase 4 isoform X1 [K04733; EC 2.7.11.1]
NTF4 (100054859): neurotrophin-4 [K12457]
AKT3 (100054961): RAC-gamma serine/threonine-protein kinase isoform X1 [K04456; EC 2.7.11.1]
GADD45G (100054996): growth arrest and DNA damage-inducible protein GADD45 gamma [K04402]
CACNB1 (100055054): voltage-dependent L-type calcium channel subunit beta-1 isoform X2 [K04862]
SRF (100055059): serum response factor [K04378]
PDGFA (100055086): platelet-derived growth factor subunit A isoform X1 [K04359]
VEGFB (100055238): vascular endothelial growth factor B isoform X1 [K16858]
HRAS (100055481): GTPase HRas isoform X1 [K02833]
MAPKAPK2 (100055510): LOW QUALITY PROTEIN: MAP kinase-activated protein kinase 2 [K04443; EC 2.7.11.1]
FLT3LG (100055522): fms-related tyrosine kinase 3 ligand isoform X1 [K05454]
MAPK8IP2 (100055523): C-Jun-amino-terminal kinase-interacting protein 2 [K04435]
IGF1R (100055698): insulin-like growth factor 1 receptor [K05087; EC 2.7.10.1]
RRAS (100055781): ras-related protein R-Ras [K07829]
CACNB2 (100055971): voltage-dependent L-type calcium channel subunit beta-2 isoform X3 [K04863]
MAP4K2 (100056001): mitogen-activated protein kinase kinase kinase kinase 2 isoform X1 [K04414; EC 2.7.11.1]
MET (100056013): hepatocyte growth factor receptor precursor [K05099; EC 2.7.10.1]
MAPK12 (100056239): mitogen-activated protein kinase 12 [K04441; EC 2.7.11.24]
MAPK11 (100056278): mitogen-activated protein kinase 11 isoform X1 [K04441; EC 2.7.11.24]
FGF17 (100056444): fibroblast growth factor 17 isoform X3 [K04358]
ANGPT1 (100056482): angiopoietin-1 isoform X1 [K05465]
EREG (100056605): proepiregulin [K09784]
MAPK8IP1 (100056764): C-Jun-amino-terminal kinase-interacting protein 1 isoform X1 [K04434]
RPS6KA1 (100057166): ribosomal protein S6 kinase alpha-1 isoform X1 [K04373; EC 2.7.11.1]
EFNA3 (100057186): ephrin-A3 isoform X1 [K05462]
MAP3K11 (100057319): mitogen-activated protein kinase kinase kinase 11 isoform X1 [K04419; EC 2.7.11.25]
PPP3CC (100057357): serine/threonine-protein phosphatase 2B catalytic subunit gamma isoform isoform X1 [K04348; EC 3.1.3.16]
STMN1 (100057411): stathmin [K04381]
MECOM (100057450): MDS1 and EVI1 complex locus protein EVI1 isoform X2 [K04462; EC 2.1.1.367]
RELA (100057483): transcription factor p65 [K04735]
CACNA2D1 (100057533): voltage-dependent calcium channel subunit alpha-2/delta-1 isoform X1 [K04858]
MAPKAPK5 (100057579): MAP kinase-activated protein kinase 5 isoform X1 [K04442; EC 2.7.11.1]
FGFR1 (100057614): fibroblast growth factor receptor 1 isoform X1 [K04362; EC 2.7.10.1]
MAPK1 (100057701): mitogen-activated protein kinase 1 isoform X2 [K04371; EC 2.7.11.24]
DUSP9 (100057759): dual specificity protein phosphatase 9 [K18498; EC 3.1.3.16, 3.1.3.48]
CACNB4 (100057916): voltage-dependent L-type calcium channel subunit beta-4 isoform X1 [K04865]
MAPK9 (100057961): mitogen-activated protein kinase 9 isoform X1 [K04440; EC 2.7.11.24]
MAP3K4 (100058153): mitogen-activated protein kinase kinase kinase 4 isoform X1 [K04428; EC 2.7.11.25]
CDC42 (100058188): cell division control protein 42 homolog [K04393]
FLNA (100058256): filamin-A isoform X1 [K04437]
PEA15 (100058382): astrocytic phosphoprotein PEA-15 [K29115]
IKBKG (100058432): NF-kappa-B essential modulator [K07210]
DUSP4 (100058453): dual specificity protein phosphatase 4 [K04459; EC 3.1.3.16, 3.1.3.48]
FGF23 (100058460): fibroblast growth factor 23 [K22428]
CACNA1B (100058760): voltage-dependent N-type calcium channel subunit alpha-1B isoform X1 [K04849]
NLK (100058876): serine/threonine-protein kinase NLK [K04468; EC 2.7.11.24]
RPS6KA3 (100058911): ribosomal protein S6 kinase alpha-3 isoform X1 [K04373; EC 2.7.11.1]
MAP4K4 (100058919): mitogen-activated protein kinase kinase kinase kinase 4 isoform X1 [K04407; EC 2.7.11.1]
RAP1A (100058930): ras-related protein Rap-1A [K04353]
CACNA2D3 (100059197): voltage-dependent calcium channel subunit alpha-2/delta-3 isoform X1 [K04860]
ERBB3 (100059216): receptor tyrosine-protein kinase erbB-3 [K05084; EC 2.7.10.1]
MAP3K13 (100059237): mitogen-activated protein kinase kinase kinase 13 isoform X1 [K04422; EC 2.7.11.25]
IRAK1 (100059262): interleukin-1 receptor-associated kinase 1 isoform X1 [K04730; EC 2.7.11.1]
NRAS (100059469): GTPase NRas [K07828]
TNFRSF1A (100059548): tumor necrosis factor receptor superfamily member 1A [K03158]
TAOK1 (100059705): serine/threonine-protein kinase TAO1 [K04429; EC 2.7.11.1]
HSPB1 (100059763): heat shock protein beta-1 [K04455]
GADD45B (100059768): growth arrest and DNA damage-inducible protein GADD45 beta [K04402]
PDGFRA (100059815): platelet-derived growth factor receptor alpha [K04363; EC 2.7.10.1]
MAP3K21 (100059834): mitogen-activated protein kinase kinase kinase 21 isoform X1 [K17534; EC 2.7.11.25]
GNA12 (100060005): guanine nucleotide-binding protein subunit alpha-12 [K04346]
PAK2 (100060183): serine/threonine-protein kinase PAK 2 [K04410; EC 2.7.11.1]
FGF5 (100060219): fibroblast growth factor 5 isoform X1 [K04358]
FGF8 (100060309): fibroblast growth factor 8 [K04358]
CSF1R (100060422): macrophage colony-stimulating factor 1 receptor precursor [K05090; EC 2.7.10.1]
TGFA (100060423): protransforming growth factor alpha isoform X1 [K08774]
TAB2 (100060433): TGF-beta-activated kinase 1 and MAP3K7-binding protein 2 isoform X1 [K04404]
FGF19 (100060488): fibroblast growth factor 19 [K22603]
STK3 (100060508): serine/threonine-protein kinase 3 [K04412]
FGF4 (100060525): fibroblast growth factor 4 [K04358]
DUSP7 (100060559): dual specificity protein phosphatase 7 [K04459; EC 3.1.3.16, 3.1.3.48]
VEGFC (100060890): vascular endothelial growth factor C isoform X1 [K05449]
AKT1 (100061130): RAC-alpha serine/threonine-protein kinase isoform X1 [K04456; EC 2.7.11.1]
ARAF (100061212): serine/threonine-protein kinase A-Raf isoform X2 [K08845; EC 2.7.11.1]
NR4A1 (100061353): nuclear receptor subfamily 4 group A member 1 [K04465]
MAPKAPK3 (100061475): MAP kinase-activated protein kinase 3 isoform X2 [K04444; EC 2.7.11.1]
PDGFD (100061488): platelet-derived growth factor D isoform X1 [K05450]
CACNA2D2 (100061645): voltage-dependent calcium channel subunit alpha-2/delta-2 isoform X1 [K04859]
MAP3K1 (100061688): mitogen-activated protein kinase kinase kinase 1 [K04416; EC 2.7.11.25]
NTRK2 (100061700): BDNF/NT-3 growth factors receptor isoform X3 [K04360; EC 2.7.10.1]
RAC1 (100061732): ras-related C3 botulinum toxin substrate 1 isoform X1 [K04392]
FLT3 (100061780): receptor-type tyrosine-protein kinase FLT3 isoform X1 [K05092; EC 2.7.10.1]
PPP3R1 (100061874): calcineurin subunit B type 1 [K06268]
PDGFC (100062015): platelet-derived growth factor C isoform X2 [K05450]
TP53 (100062044): cellular tumor antigen p53 [K04451]
MAX (100062536): protein max isoform X2 [K04453]
PRKCG (100062549): protein kinase C gamma type [K19663; EC 2.7.11.13]
CACNA1F (100062861): voltage-dependent L-type calcium channel subunit alpha-1F isoform X1 [K04853]
CACNG7 (100062937): voltage-dependent calcium channel gamma-7 subunit [K04872]
RPS6KA5 (100062953): ribosomal protein S6 kinase alpha-5 [K04445; EC 2.7.11.1]
MAP2K2 (100063190): dual specificity mitogen-activated protein kinase kinase 2 [K04369; EC 2.7.12.2]
PAK1 (100063217): serine/threonine-protein kinase PAK 1 [K04409; EC 2.7.11.1]
EFNA4 (100063240): ephrin-A4 isoform X1 [K05462]
EFNA1 (100063307): ephrin-A1 [K05462]
PRKCA (100063318): protein kinase C alpha type isoform X1 [K02677; EC 2.7.11.13]
RASA2 (100063323): ras GTPase-activating protein 2 isoform X1 [K08053]
CACNG5 (100063388): voltage-dependent calcium channel gamma-5 subunit [K04870]
DUSP16 (100063475): dual specificity protein phosphatase 16 [K04459; EC 3.1.3.16, 3.1.3.48]
GNG14 (100063518): putative guanine nucleotide-binding protein G(I)/G(S)/G(O) subunit gamma-14 [K04347]
MAPK14 (100063532): mitogen-activated protein kinase 14 isoform X1 [K04441; EC 2.7.11.24]
MAP3K8 (100063602): mitogen-activated protein kinase kinase kinase 8 isoform X1 [K04415; EC 2.7.11.25]
PTPRR (100063646): receptor-type tyrosine-protein phosphatase R isoform X2 [K04458; EC 3.1.3.48]
CACNA1A (100063873): voltage-dependent P/Q-type calcium channel subunit alpha-1A isoform X1 [K04344]
MAP3K12 (100064002): mitogen-activated protein kinase kinase kinase 12 isoform X1 [K04423; EC 2.7.11.25]
RASGRP4 (100064247): RAS guanyl-releasing protein 4 isoform X4 [K12363]
MAP4K1 (100064279): mitogen-activated protein kinase kinase kinase kinase 1 [K04408; EC 2.7.11.1]
PRKACA (100064302): cAMP-dependent protein kinase catalytic subunit alpha isoform X3 [K04345; EC 2.7.11.11]
KRAS (100064473): GTPase KRas isoform X1 [K07827]
MKNK1 (100064521): MAP kinase-interacting serine/threonine-protein kinase 1 isoform X1 [K04372; EC 2.7.11.1]
NTRK1 (100064594): high affinity nerve growth factor receptor [K03176; EC 2.7.10.1]
ARRB1 (100064657): beta-arrestin-1 isoform X4 [K04439]
AKT2 (100064671): RAC-beta serine/threonine-protein kinase [K04456; EC 2.7.11.1]
MAP3K3 (100064751): mitogen-activated protein kinase kinase kinase 3 isoform X1 [K04421; EC 2.7.11.25]
MRAS (100064781): ras-related protein M-Ras isoform X1 [K07831]
IL1A (100064969): interleukin-1 alpha precursor [K04383]
DUSP3 (100064999): dual specificity protein phosphatase 3 [K17614; EC 3.1.3.16, 3.1.3.48]
MEF2C (100065153): myocyte-specific enhancer factor 2C isoform X7 [K04454]
NFATC1 (100065378): nuclear factor of activated T-cells, cytoplasmic 1 isoform X1 [K04446]
PSPN (100065517): persephin [K25416]
NGF (100065669): beta-nerve growth factor [K02582]
BRAF (100065760): serine/threonine-protein kinase B-raf isoform X2 [K04365; EC 2.7.11.1]
TRADD (100065824): tumor necrosis factor receptor type 1-associated DEATH domain protein isoform X1 [K03171]
MAP3K7 (100065841): mitogen-activated protein kinase kinase kinase 7 isoform X2 [K04427; EC 2.7.11.25]
MAP2K1 (100065996): dual specificity mitogen-activated protein kinase kinase 1 isoform X2 [K04368; EC 2.7.12.2]
TAOK2 (100066000): serine/threonine-protein kinase TAO2 isoform X1 [K04429; EC 2.7.11.1]
MAPK3 (100066173): mitogen-activated protein kinase 3 [K04371; EC 2.7.11.24]
INSR (100066248): insulin receptor isoform X1 [K04527; EC 2.7.10.1]
SOS2 (100066282): son of sevenless homolog 2 isoform X1 [K03099]
FLT4 (100066773): vascular endothelial growth factor receptor 3 isoform X1 [K05097; EC 2.7.10.1]
TEK (100066963): angiopoietin-1 receptor [K05121; EC 2.7.10.1]
GDNF (100067053): glial cell line-derived neurotrophic factor isoform X2 [K05452]
PPP3CA (100067434): serine/threonine-protein phosphatase 2B catalytic subunit alpha isoform isoform X4 [K04348; EC 3.1.3.16]
JUN (100067469): transcription factor AP-1 [K04448]
CACNA1H (100067492): voltage-dependent T-type calcium channel subunit alpha-1H isoform X1 [K04855]
EGFR (100067755): epidermal growth factor receptor isoform X1 [K04361; EC 2.7.10.1]
MAPK8IP3 (100067809): C-Jun-amino-terminal kinase-interacting protein 3 isoform X1 [K04436]
ANGPT4 (100067818): angiopoietin-4 isoform X1 [K05467]
NFKB1 (100067894): nuclear factor NF-kappa-B p105 subunit isoform X4 [K02580]
TRAF2 (100068006): TNF receptor-associated factor 2 isoform X1 [K03173; EC 2.3.2.27]
MYC (100068097): myc proto-oncogene protein [K04377]
CACNG3 (100068407): voltage-dependent calcium channel gamma-3 subunit [K04868]
FGFR4 (100068679): fibroblast growth factor receptor 4 isoform X2 [K05095; EC 2.7.10.1]
IL1RAP (100068726): interleukin-1 receptor accessory protein isoform X3 [K04723]
DUSP5 (100068966): dual specificity protein phosphatase 5 [K04459; EC 3.1.3.16, 3.1.3.48]
RAPGEF2 (100069003): rap guanine nucleotide exchange factor 2 isoform X14 [K08018]
PRKCB (100069215): protein kinase C beta type isoform X1 [K19662; EC 2.7.11.13]
NGFR (100069694): tumor necrosis factor receptor superfamily member 16 [K02583]
DUSP1 (100069834): dual specificity protein phosphatase 1 [K21278; EC 3.1.3.16, 3.1.3.48]
MAP4K3 (100069835): mitogen-activated protein kinase kinase kinase kinase 3 isoform X1 [K04406; EC 2.7.11.1]
NFKB2 (100069984): nuclear factor NF-kappa-B p100 subunit isoform X1 [K04469]
CACNA1G (100070000): voltage-dependent T-type calcium channel subunit alpha-1G isoform X1 [K04854]
PDGFB (100070283): platelet-derived growth factor subunit B isoform X1 [K17386]
TAB1 (100070300): TGF-beta-activated kinase 1 and MAP3K7-binding protein 1 isoform X1 [K04403]
ATF4 (100070334): cyclic AMP-dependent transcription factor ATF-4 [K04374]
CACNA1I (100070365): voltage-dependent T-type calcium channel subunit alpha-1I isoform X1 [K04856]
CHUK (100070393): inhibitor of nuclear factor kappa-B kinase subunit alpha isoform X1 [K04467; EC 2.7.11.10]
RASGRP3 (100070505): ras guanyl-releasing protein 3 isoform X1 [K12362]
RELB (100070664): transcription factor RelB [K09253]
STK4 (100070861): serine/threonine-protein kinase 4 [K04411]
MAP3K6 (100070933): mitogen-activated protein kinase kinase kinase 6 isoform X1 [K04425; EC 2.7.11.25]
PLA2G4F (100071016): cytosolic phospholipase A2 zeta isoform X1 [K16342; EC 3.1.1.4]
PLA2G4D (100071025): cytosolic phospholipase A2 delta [K16342; EC 3.1.1.4]
PLA2G4E (100071038): cytosolic phospholipase A2 epsilon [K16342; EC 3.1.1.4]
PLA2G4B (100071062): cytosolic phospholipase A2 beta [K16342; EC 3.1.1.4]
PPP5C (100071104): serine/threonine-protein phosphatase 5 [K04460; EC 3.1.3.16]
RASGRP1 (100071578): RAS guanyl-releasing protein 1 isoform X1 [K04350]
RRAS2 (100071586): ras-related protein R-Ras2 isoform X1 [K07830]
FAS (100071639): tumor necrosis factor receptor superfamily member 6 isoform X1 [K04390]
PDGFRB (100071665): platelet-derived growth factor receptor beta isoform X2 [K05089; EC 2.7.10.1]
FGF16 (100071790): fibroblast growth factor 16 [K04358]
NF1 (100071896): neurofibromin isoform X1 [K08052]
PTPN5 (100071930): tyrosine-protein phosphatase non-receptor type 5 [K18018; EC 3.1.3.48]
CRK (100072356): adapter molecule crk isoform X1 [K04438]
RPS6KA6 (100072397): ribosomal protein S6 kinase alpha-6 isoform X1 [K04373; EC 2.7.11.1]
FGF22 (100072461): fibroblast growth factor 22 [K04358]
PPP3CB (100072862): serine/threonine-protein phosphatase 2B catalytic subunit beta isoform isoform X1 [K04348; EC 3.1.3.16]
ARRB2 (100072892): beta-arrestin-2 isoform X1 [K04439]
MAP2K4 (100073094): dual specificity mitogen-activated protein kinase kinase 4 isoform X1 [K04430; EC 2.7.12.2]
MAPK7 (100073174): mitogen-activated protein kinase 7 isoform X1 [K04464; EC 2.7.11.24]
MAP3K5 (100073186): mitogen-activated protein kinase kinase kinase 5 isoform X1 [K04426; EC 2.7.11.25]
EFNA5 (100073202): ephrin-A5 isoform X1 [K05462]
RASA1 (100073242): ras GTPase-activating protein 1 [K04352]
RASGRF2 (100073254): ras-specific guanine nucleotide-releasing factor 2 isoform X1 [K12326]
MKNK2 (100146117): MAP kinase-interacting serine/threonine-protein kinase 2 isoform X1 [K04372; EC 2.7.11.1]
CSF1 (100146493): macrophage colony-stimulating factor 1 isoform X1 [K05453]
FGF3 (100146649): fibroblast growth factor 3 [K04358]
RET (100146791): proto-oncogene tyrosine-protein kinase receptor Ret [K05126; EC 2.7.10.1]
DAXX (100146901): death domain-associated protein 6 [K02308]
DUSP8 (100146958): dual specificity protein phosphatase 8 [K04459; EC 3.1.3.16, 3.1.3.48]
MAP2K7 (100147230): dual specificity mitogen-activated protein kinase kinase 7 isoform X1 [K04431; EC 2.7.12.2]
CACNG6 (100147407): voltage-dependent calcium channel gamma-6 subunit isoform X1 [K04871]
CACNG8 (100147684): LOW QUALITY PROTEIN: voltage-dependent calcium channel gamma-8 subunit [K04873]
LAMTOR3 (100629409): ragulator complex protein LAMTOR3 [K04370]
FGF18 (100629648): fibroblast growth factor 18 [K04358]
CD14 (100630219): monocyte differentiation antigen CD14 precursor [K04391]
GADD45A (100630299): growth arrest and DNA damage-inducible protein GADD45 alpha [K04402]
GNG12 (100630574): guanine nucleotide-binding protein G(I)/G(S)/G(O) subunit gamma-12 [K04347]
CACNA2D4 (100630648): voltage-dependent calcium channel subunit alpha-2/delta-4 [K04861]
102147500: MAP kinase-activated protein kinase 2 [K04443; EC 2.7.11.1]
PPP3R2 (102148270): calcineurin subunit B type 2 [K06268]
RASGRP2 (102150244): RAS guanyl-releasing protein 2 isoform X1 [K12361]
CACNG4 (106780860): voltage-dependent calcium channel gamma-4 subunit [K04869]
MAPK13 (106782258): mitogen-activated protein kinase 13 [K04441; EC 2.7.11.24]
ARTN (106782773): artemin [K25415]
EGF (106782874): pro-epidermal growth factor isoform X1 [K04357]
111767791: monocyte differentiation antigen CD14-like [K04391]
LOC111768185 (111768185): interleukin-1 beta-like [K04519]
111769297: LOW QUALITY PROTEIN: heat shock 70 kDa protein 1-like [K03283]
JUND (111769673): transcription factor jun-D [K04449]
111771316: transforming growth factor beta-2-like isoform X1 [K13376]
111772122: monocyte differentiation antigen CD14-like [K04391]
NRTN (111774192): neurturin [K25414]
EFNA2 (111774429): ephrin-A2 [K05462]
INS (111776000): insulin [K04526]

Compounds on the reference map, across all species:
Calcium cation; Diacylglycerol; Lipopolysaccharide; 3',5'-Cyclic AMP; D-myo-Inositol 1,4,5-trisphosphate

The pathway described above: MAPK signaling pathway - Equus caballus (horse)
KEGG pathway ecb04010
Class: Environmental Information Processing > Signal transduction

The mitogen-activated protein kinase (MAPK) cascade is a highly conserved module that is involved in various cellular functions, including cell proliferation, differentiation and migration. Mammals express at least four distinctly regulated groups of MAPKs, extracellular signal-related kinases (ERK)-1/2, Jun amino-terminal kinases (JNK1/2/3), p38 proteins (p38alpha/beta/gamma/delta) and ERK5, that are activated by specific MAPKKs: MEK1/2 for ERK1/2, MKK3/6 for the p38, MKK4/7 (JNKK1/2) for the JNKs, and MEK5 for ERK5. Each MAPKK, however, can be activated by more than one MAPKKK, increasing the complexity and diversity of MAPK signalling. Presumably each MAPKKK confers responsiveness to distinct stimuli. For example, activation of ERK1/2 by growth factors depends on the MAPKKK c-Raf, but other MAPKKKs may activate ERK1/2 in response to pro-inflammatory stimuli.

Diseases:
Short-rib thoracic dysplasia (H02157)

Related pathways:
Calcium signaling pathway; Phosphatidylinositol signaling system; Cell cycle; p53 signaling pathway; Apoptosis; Wnt signaling pathway; TNF signaling pathway

References:
Chen Z et al. MAP kinases. Chem Rev 101:2449-76 (2001) doi:10.1021/cr000241p
Tanoue T and Nishida E. Docking interactions in the mitogen-activated protein kinase cascades. Pharmacol Ther 93:193-202 (2002) doi:10.1016/S0163-7258(02)00188-2
Dent P et al. MAPK pathways in radiation responses. Oncogene 22:5885-96 (2003) doi:10.1038/sj.onc.1206701
Huang EJ and Reichardt LF. Trk receptors: roles in neuronal signal transduction. Annu Rev Biochem 72:609-42 (2003) doi:10.1146/annurev.biochem.72.121801.161629
Harper SJ and LoGrasso P. Signalling for survival and death in neurones: the role of stress-activated kinases, JNK and p38. Cell Signal 13:299-310 (2001) doi:10.1016/S0898-6568(01)00148-6
Takeda K and Ichijo H. Neuronal p38 MAPK signalling: an emerging regulator of cell fate and function in the nervous system. Genes Cells 7:1099-111 (2002) doi:10.1046/j.1365-2443.2002.00591.x
Yang SH et al. Transcriptional regulation by the MAP kinase signaling cascades. Gene 320:3-21 (2003) doi:10.1016/S0378-1119(03)00816-3
Zhu X et al. The role of mitogen-activated protein kinase pathways in Alzheimer's disease. Neurosignals 11:270-81 (2002) doi:10.1159/000067426
Cho H et al. Silica induces nuclear factor-kappaB activation through TAK1 and NIK in Rat2 cell line. Toxicol Lett 143:323-30 (2003) doi:10.1016/S0378-4274(03)00193-0
Lemmon MA and Schlessinger J. Cell signaling by receptor tyrosine kinases. Cell 141:1117-34 (2010) doi:10.1016/j.cell.2010.06.011
Skaper SD. The neurotrophin family of neurotrophic factors: an overview. Methods Mol Biol 846:1-12 (2012) doi:10.1007/978-1-61779-536-7_1
Chu WM. Tumor necrosis factor. Cancer Lett 328:222-5 (2013) doi:10.1016/j.canlet.2012.10.014
Newton K and Dixit VM. Signaling in innate immunity and inflammation. Cold Spring Harb Perspect Biol 4:a006049 (2012) doi:10.1101/cshperspect.a006049
Gaestel M et al. Targeting innate immunity protein kinase signalling in inflammation. Nat Rev Drug Discov 8:480-99 (2009) doi:10.1038/nrd2829
Ajibade AA et al. Cell type-specific function of TAK1 in innate immune signaling. Trends Immunol 34:307-16 (2013) doi:10.1016/j.it.2013.03.007
Turner MD et al. Cytokines and chemokines: At the crossroads of cell signalling and inflammatory disease. Biochim Biophys Acta 1843:2563-2582 (2014) doi:10.1016/j.bbamcr.2014.05.014
